Organism: Parvibaculum lavamentivorans DS-1, genome GCF_000017565.1 (Alphaproteobacteria); 11 of 16 orthologous groups of one pathway present.

- RsmA, 16S rRNA A1518 and A1519 N6-dimethyltransferase RsmA/KsgA/DIM1 (COG0030; EC 2.1.1.182): PLAV_RS16990 (WP_012112278.1, 281 aa)
  adenosine(1518)/adenosine(1519) in 16S rRNA + 4 S-adenosyl-L-methionine = N(6)-dimethyladenosine(1518)/N(6)-dimethyladenosine(1519) in 16S rRNA + 4 S-adenosyl-L-homocysteine + 4 H(+)
- RsmB, 16S rRNA C967 or C1407 C5-methylase, RsmB/RsmF family (COG0144; EC 2.1.1.176): PLAV_RS05960 (WP_012110055.1, 433 aa), PLAV_RS06735 (WP_012110220.1, 440 aa)
  cytidine(967) in 16S rRNA + S-adenosyl-L-methionine = 5-methylcytidine(967) in 16S rRNA + S-adenosyl-L-homocysteine + H(+)
- RsmD, 16S rRNA G966 N2-methylase RsmD (COG0742; EC 2.1.1.171): PLAV_RS03275 (WP_011995557.1, 189 aa)
  guanosine(966) in 16S rRNA + S-adenosyl-L-methionine = N(2)-methylguanosine(966) in 16S rRNA + S-adenosyl-L-homocysteine + H(+)
- RsmE, 16S rRNA U1498 N3-methylase RsmE (COG1385; EC 2.1.1.193): PLAV_RS03345 (WP_011995570.1, 264 aa)
  uridine(1498) in 16S rRNA + S-adenosyl-L-methionine = N(3)-methyluridine(1498) in 16S rRNA + S-adenosyl-L-homocysteine + H(+)
- RsmG, 16S rRNA G527 N7-methylase RsmG (COG0357; EC 2.1.1.170): PLAV_RS06475 (WP_012110167.1, 226 aa)
  guanosine(527) in 16S rRNA + S-adenosyl-L-methionine = N(7)-methylguanosine(527) in 16S rRNA + S-adenosyl-L-homocysteine
- RmsH, 16S rRNA C1402 N4-methylase RsmH (COG0275; EC 2.1.1.199): PLAV_RS12225 (WP_012111331.1, 339 aa)
  cytidine(1402) in 16S rRNA + S-adenosyl-L-methionine = N(4)-methylcytidine(1402) in 16S rRNA + S-adenosyl-L-homocysteine + H(+)
- RsmI, 16S rRNA C1402 (ribose-2'-O) methylase RsmI (COG0313; EC 2.1.1.198): PLAV_RS18185 (WP_012112443.1, 291 aa)
  cytidine(1402) in 16S rRNA + S-adenosyl-L-methionine = 2'-O-methylcytidine(1402) in 16S rRNA + S-adenosyl-L-homocysteine + H(+)
- RimM, 16S rRNA maturation factor RimM (COG0806): PLAV_RS07205 (WP_012110317.1, 188 aa)
- RsuA, 16S rRNA U516 or 23S rRNA U2605 pseudouridylate synthase RsuA (COG1187; EC 5.4.99.19): PLAV_RS03280 (WP_011995558.1, 327 aa)
  uridine(516) in 16S rRNA = pseudouridine(516) in 16S rRNA
- YbeY, 16S rRNA maturation RNase YbeY (COG0319): PLAV_RS18355 (WP_012112478.1, 185 aa)
- RlmE, 16S rRNA U1369 methylase RlmE/FtsJ (COG0293): PLAV_RS05950 (WP_012110053.1, 254 aa)
Not found in this genome: RsmC (COG2813), IMP4 (COG2136), Nop10 (COG2260), Tsr3 (COG2042), GAR1 (COG3277)

Pathway or system: 16S rRNA modification.
